223184.29 (emmamglass/ProbioticsAndWomensHealth): Exchange and demand reactions
Organism: Kocuria marina
46 reactions.

Boundary reactions, extracellular, both ways: L-Tryptophan; L-Methionine; Thyminose; Mg; L-Valine; L-Leucine; Phosphate; L-Phenylalanine; Pyridoxol; K+; Nicotinamide; L-Proline; Deoxycytidine; Fe2+; Riboflavin; L-Histidine; Sulfate; Mn2+; Cl-; Adenosine; Na+; BIOT; Ca2+; L-Tyrosine; PAN; L-Cysteine; Co2+; Folate; Citrulline; Thiamin; H+; H2O; L-Alanine; L-Arginine; L-Asparagine; L-Aspartate; L-Glutamine; L-Glutamate; Glycine; L-Isoleucine; L-Lysine; L-Serine; L-Threonine; D-Glucose; Fe(III)dicitrate.

Boundary reactions, cytosol, leaves the system: Biomass.